Predicted complex GTF3C4-ZNF688
Organism: Homo sapiens
Complex Portal accession: CPX-13970

Components:
ZNF688 (Zinc finger protein 688, UniProt P0C7X2)
GTF3C4 (General transcription factor 3C polypeptide 4, UniProt Q9UKN8)

hu.MAP: huMAP3_00337.1
Evidence: machine learning method evidence used in automatic assertion (ECO:0008004)